Lysine degradation - Homarus americanus (American lobster)
KEGG pathway hame00310
Organism: Homarus americanus (American lobster) (Eukaryotes > Animals > other Arthropods > Crustaceans)
The steps and any description are KEGG's general ones. This genome's genes are matched to them by orthology.
Class: Metabolism > Amino acid metabolism

Lysine degradation, lysine => saccharopine => acetoacetyl-CoA (module M00032, complete in this genome)
1) L-Lysine => N6-(L-1,3-Dicarboxypropyl)-L-lysine. N6-(L-1,3-Dicarboxypropyl)-L-lysine + NADP+ + H2O <=> L-Lysine + 2-Oxoglutarate + NADPH + H+ (R00716, EC 1.5.1.8). Catalysed by alpha-aminoadipic semialdehyde synthase: LKRSDH (121854523).
2) N6-(L-1,3-Dicarboxypropyl)-L-lysine <=> L-2-Aminoadipate 6-semialdehyde. N6-(L-1,3-Dicarboxypropyl)-L-lysine + NAD+ + H2O <=> L-Glutamate + L-2-Aminoadipate 6-semialdehyde + NADH + H+ (R02313, EC 1.5.1.9). Catalysed by alpha-aminoadipic semialdehyde synthase: LKRSDH.
3) L-2-Aminoadipate 6-semialdehyde => L-2-Aminoadipate. L-2-Aminoadipate 6-semialdehyde + NAD+ + H2O <=> L-2-Aminoadipate + NADH + H+ (R03102, EC 1.2.1.31). Catalysed by aldehyde dehydrogenase family 7 member A1: Aldh7A1 (121880028). Alternatively: L-2-Aminoadipate 6-semialdehyde + NADP+ + H2O <=> L-2-Aminoadipate + NADPH + H+ (R03103, EC 1.2.1.31). Catalysed by aldehyde dehydrogenase family 7 member A1: Aldh7A1.
4) L-2-Aminoadipate <=> 2-Oxoadipate. L-2-Aminoadipate + 2-Oxoglutarate <=> 2-Oxoadipate + L-Glutamate (R01939, EC 2.6.1.39). Catalysed by kynurenine/2-aminoadipate aminotransferase: 121854433, 121855501, 121863974, 121870390, 121878546.
5) 2-Oxoadipate + Enzyme N6-(lipoyl)lysine => [Dihydrolipoyllysine-residue succinyltransferase] S-glutaryldihydrolipoyllysine. 2-Oxoadipate + Enzyme N6-(lipoyl)lysine <=> [Dihydrolipoyllysine-residue succinyltransferase] S-glutaryldihydrolipoyllysine + CO2 (R01940, EC 1.2.4.-). Catalysed by 2-oxoadipate dehydrogenase E1 component: 121863460. Alternatively: 2-Oxoadipate + Thiamin diphosphate <=> 4-Carboxy-1-hydroxybutyryl-ThPP + CO2 (R13166, EC 1.2.4.-). Catalysed by 2-oxoadipate dehydrogenase E1 component: 121863460. Then: 4-Carboxy-1-hydroxybutyryl-ThPP + Enzyme N6-(lipoyl)lysine <=> [Dihydrolipoyllysine-residue succinyltransferase] S-glutaryldihydrolipoyllysine + Thiamin diphosphate (R13167, EC 1.2.4.-). Catalysed by 2-oxoadipate dehydrogenase E1 component: 121863460.
6) [Dihydrolipoyllysine-residue succinyltransferase] S-glutaryldihydrolipoyllysine => Glutaryl-CoA. Glutaryl-CoA + Enzyme N6-(dihydrolipoyl)lysine <=> CoA + [Dihydrolipoyllysine-residue succinyltransferase] S-glutaryldihydrolipoyllysine (R02571, EC 2.3.1.61). Catalysed by 2-oxoglutarate dehydrogenase E2 component (dihydrolipoamide succinyltransferase): 121856335.
Alternative to steps 5-6: 2-Oxoadipate => Glutaryl-CoA. 2-Oxoadipate + CoA + NAD+ <=> Glutaryl-CoA + CO2 + NADH + H+ (R01933, EC 1.2.1.-). Catalysed by dihydrolipoyl dehydrogenase: 121858271; 2-oxoglutarate dehydrogenase E2 component (dihydrolipoamide succinyltransferase): 121856335; 2-oxoadipate dehydrogenase E1 component: 121863460.
7) New starting compound: Enzyme N6-(dihydrolipoyl)lysine => Enzyme N6-(lipoyl)lysine. Enzyme N6-(dihydrolipoyl)lysine + NAD+ <=> Enzyme N6-(lipoyl)lysine + NADH + H+ (R07618, EC 1.8.1.4). Catalysed by dihydrolipoyl dehydrogenase: 121858271.
8) From the product of step 6: Glutaryl-CoA => Crotonoyl-CoA. Glutaryl-CoA + Electron-transferring flavoprotein <=> Crotonoyl-CoA + Reduced electron-transferring flavoprotein + CO2 (R02488, EC 1.3.8.6). Catalysed by glutaryl-CoA dehydrogenase: 121876719.
9) Crotonoyl-CoA => (S)-3-Hydroxybutanoyl-CoA. (S)-3-Hydroxybutanoyl-CoA <=> Crotonoyl-CoA + H2O (R03026, EC 4.2.1.17). Catalysed by enoyl-CoA hydratase: Echs1 (121868291); enoyl-CoA hydratase / long-chain 3-hydroxyacyl-CoA dehydrogenase: Mtpalpha (121879971).
10) (S)-3-Hydroxybutanoyl-CoA <=> Acetoacetyl-CoA. (S)-3-Hydroxybutanoyl-CoA + NAD+ <=> Acetoacetyl-CoA + NADH + H+ (R01975, EC 1.1.1.35). Catalysed by 3-hydroxyacyl-CoA dehydrogenase: 121874871.

Further reactions
Acetoacetyl-CoA => Acetyl-CoA. 2 Acetyl-CoA <=> CoA + Acetoacetyl-CoA (R00238, EC 2.3.1.9). Catalysed by acetyl-CoA C-acetyltransferase: Acat1 (121873147), Acat2 (121878039).
L-Pipecolate => (S)-2,3,4,5-Tetrahydropyridine-2-carboxylate. L-Pipecolate + Oxygen <=> (S)-2,3,4,5-Tetrahydropyridine-2-carboxylate + Hydrogen peroxide (R02204, EC 1.5.3.7). Catalysed by sarcosine oxidase / L-pipecolate oxidase: 121857728, 121872591.
Protein lysine => Procollagen 5-hydroxy-L-lysine. Protein lysine + 2-Oxoglutarate + Oxygen <=> Procollagen 5-hydroxy-L-lysine + Succinate + CO2 (R03376, EC 1.14.11.4). Catalysed by procollagen-lysine,2-oxoglutarate 5-dioxygenase 1: 121857239, 121878443; lysyl hydroxylase/galactosyltransferase/glucosyltransferase: Plod (121857217), 121863340, 121868820.
Procollagen 5-hydroxy-L-lysine => 5-(D-Galactosyloxy)-L-lysine-procollagen. UDP-alpha-D-galactose + Procollagen 5-hydroxy-L-lysine <=> UDP + 5-(D-Galactosyloxy)-L-lysine-procollagen (R03380, EC 2.4.1.50). Catalysed by collagen beta-1,O-galactosyltransferase: 121859135; lysyl hydroxylase/galactosyltransferase/glucosyltransferase: Plod, 121863340, 121868820.
L-Hydroxylysine => 5-Phosphooxy-L-lysine. GTP + L-Hydroxylysine <=> GDP + 5-Phosphooxy-L-lysine (R03378, EC 2.7.1.81). Catalysed by hydroxylysine kinase: 121864229.
Protein lysine => Protein N6-methyl-L-lysine. Protein lysine + S-Adenosyl-L-methionine <=> Protein N6-methyl-L-lysine + S-Adenosyl-L-homocysteine (R03875, EC 2.1.1.354, 2.1.1.355, 2.1.1.356, 2.1.1.357, 2.1.1.359, 2.1.1.360, 2.1.1.361, 2.1.1.367, 2.1.1.60). Catalysed by [histone H3]-lysine9 N-methyltransferase (ecotropic virus integration site 1 protein): 121864391; [histone H3]-lysine4 N-trimethyltransferase ASH1L: ash1 (121856616); [histone H3]-lysine4 N-trimethyltransferase MLL1: trx (121869610); [histone H3]-lysine4 N-trimethyltransferase MLL3: 121875635; [histone H3]-lysine4 N-trimethyltransferase MLL5: 121868730; [histone H3]-lysine9 N-trimethyltransferase SUV39H: 121864212; [histone H3]-lysine9 N-trimethyltransferase EHMT: 121857779; [histone H3]-lysine4 N-trimethyltransferase SETD1: Set1 (121873314); [histone H3]-lysine36 N-trimethyltransferase: Set2 (121869854); [histone H3]-lysine36 N-dimethyltransferase NSD2: NSD (121864183); [histone H3]-lysine4/36 N-trimethyltransferase SMYD: 121861439, 121871811, 121876046, 121878146; [histone H3]-lysine79 N-trimethyltransferase: gpp (121873236); [histone H4]-lysine20 N-methyltransferase SETD8: Set8 (121868774); [histone H3]-lysine27 N-trimethyltransferase EZH2: E(z) (121853532); calmodulin-lysine N-methyltransferase: 121865928.
Protein N6-methyl-L-lysine => Protein N6,N6-dimethyl-L-lysine. S-Adenosyl-L-methionine + Protein N6-methyl-L-lysine <=> S-Adenosyl-L-homocysteine + Protein N6,N6-dimethyl-L-lysine (R04866, EC 2.1.1.354, 2.1.1.355, 2.1.1.356, 2.1.1.357, 2.1.1.359, 2.1.1.360, 2.1.1.362, 2.1.1.60). Catalysed by [histone H3]-lysine4 N-trimethyltransferase ASH1L: ash1; [histone H3]-lysine4 N-trimethyltransferase MLL1: trx; [histone H3]-lysine4 N-trimethyltransferase MLL3: 121875635; [histone H3]-lysine4 N-trimethyltransferase MLL5: 121868730; [histone H3]-lysine9 N-trimethyltransferase SUV39H: 121864212; [histone H3]-lysine9 N-trimethyltransferase EHMT: 121857779; [histone H3]-lysine4 N-trimethyltransferase SETD1: Set1; [histone H3]-lysine36 N-trimethyltransferase: Set2; [histone H3]-lysine36 N-dimethyltransferase NSD2: NSD; [histone H3]-lysine4/36 N-trimethyltransferase SMYD: 121861439, 121871811, 121876046, 121878146; [histone H3]-lysine79 N-trimethyltransferase: gpp; [histone H4]-N-methyl-L-lysine20 N-methyltransferase: Hmt4-20 (121865412); [histone H3]-lysine27 N-trimethyltransferase EZH2: E(z); calmodulin-lysine N-methyltransferase: 121865928.
Protein N6,N6-dimethyl-L-lysine => Protein N6,N6,N6-trimethyl-L-lysine. S-Adenosyl-L-methionine + Protein N6,N6-dimethyl-L-lysine <=> S-Adenosyl-L-homocysteine + Protein N6,N6,N6-trimethyl-L-lysine (R04867, EC 2.1.1.354, 2.1.1.355, 2.1.1.356, 2.1.1.359, 2.1.1.360, 2.1.1.366, 2.1.1.60). Catalysed by [histone H3]-lysine4 N-trimethyltransferase ASH1L: ash1; [histone H3]-lysine4 N-trimethyltransferase MLL1: trx; [histone H3]-lysine4 N-trimethyltransferase MLL3: 121875635; [histone H3]-lysine4 N-trimethyltransferase MLL5: 121868730; [histone H3]-lysine9 N-trimethyltransferase SUV39H: 121864212; [histone H3]-lysine9 N-trimethyltransferase EHMT: 121857779; [histone H3]-N6,N6-dimethyl-lysine9 N-methyltransferase: egg (121855413); [histone H3]-lysine4 N-trimethyltransferase SETD1: Set1; [histone H3]-lysine36 N-trimethyltransferase: Set2; [histone H3]-lysine36 N-dimethyltransferase NSD2: NSD; [histone H3]-lysine4/36 N-trimethyltransferase SMYD: 121861439, 121871811, 121876046, 121878146; [histone H3]-lysine79 N-trimethyltransferase: gpp; [histone H3]-lysine27 N-trimethyltransferase EZH2: E(z); calmodulin-lysine N-methyltransferase: 121865928.
N6,N6,N6-Trimethyl-L-lysine => (3S)-3-Hydroxy-N6,N6,N6-trimethyl-L-lysine. N6,N6,N6-Trimethyl-L-lysine + 2-Oxoglutarate + Oxygen <=> (3S)-3-Hydroxy-N6,N6,N6-trimethyl-L-lysine + Succinate + CO2 (R03451, EC 1.14.11.8). Catalysed by trimethyllysine dioxygenase: Tmlh (121853459).
4-Trimethylammoniobutanal => 4-Trimethylammoniobutanoate. 4-Trimethylammoniobutanal + NAD+ + H2O <=> 4-Trimethylammoniobutanoate + NADH + H+ (R03283, EC 1.2.1.3, 1.2.1.47). Catalysed by aldehyde dehydrogenase (NAD+): Aldh (121854354), 121860149, 121879708; aldehyde dehydrogenase family 9 member A1: 121858672; aldehyde dehydrogenase family 7 member A1: Aldh7A1.
4-Trimethylammoniobutanoate => Carnitine. 4-Trimethylammoniobutanoate + 2-Oxoglutarate + Oxygen <=> Carnitine + Succinate + CO2 (R02397, EC 1.14.11.1). Catalysed by gamma-butyrobetaine dioxygenase: 121854913, 121855918, 121864667, 121865395, 121865979, 121877065, 121877068, 121877069.

Modules complete in this genome
Lysine degradation, lysine => saccharopine => acetoacetyl-CoA (M00032)
